A KEGG organism pathway
Organism: Levilactobacillus acidifarinae DSM 19394
The steps and any description are KEGG's general ones. This genome's genes are matched to them by orthology.
Only part of this genome's gene assignments is listed here.

## Reactions
- L-Asparagine => L-Asparaginyl-tRNA(Asn). ATP + L-Asparagine + tRNA(Asn) <=> AMP + Diphosphate + L-Asparaginyl-tRNA(Asn) (R03648, EC 6.1.1.22). Catalysed by asparaginyl-tRNA synthetase: asnS (JCM15949_01640).
- L-Asparaginyl-tRNA(Asn) => L-Aspartyl-tRNA(Asn). L-Asparaginyl-tRNA(Asn) + L-Glutamate + Orthophosphate + ADP <=> L-Aspartyl-tRNA(Asn) + L-Glutamine + ATP + H2O (R04212, EC 6.3.5.6). Catalysed by aspartyl-tRNA(Asn)/glutamyl-tRNA(Gln) amidotransferase subunit B: gatB (JCM15949_09450).
- L-Glutamate => L-Glutamyl-tRNA(Gln). ATP + L-Glutamate + tRNA(Gln) <=> AMP + Diphosphate + L-Glutamyl-tRNA(Gln) (R03651, EC 6.1.1.24). Catalysed by nondiscriminating glutamyl-tRNA synthetase: gltX (JCM15949_07210).
- Glutaminyl-tRNA => L-Glutamyl-tRNA(Gln). Glutaminyl-tRNA + L-Glutamate + Orthophosphate + ADP <=> L-Glutamyl-tRNA(Gln) + L-Glutamine + ATP + H2O (R03905, EC 6.3.5.7). Catalysed by aspartyl-tRNA(Asn)/glutamyl-tRNA(Gln) amidotransferase subunit B: gatB.
- L-Glutamate => L-Glutamyl-tRNA(Glu). tRNA(Glu) + L-Glutamate + ATP <=> L-Glutamyl-tRNA(Glu) + Diphosphate + AMP (R05578, EC 6.1.1.24). Catalysed by nondiscriminating glutamyl-tRNA synthetase: gltX.

Name of this pathway: Aminoacyl-tRNA biosynthesis - Levilactobacillus acidifarinae DSM 19394
KEGG pathway lacd00970
Class: Genetic Information Processing > Translation
